L-phenylalanine biosynthesis in Roseivivax sediminis

Class: Amino-acid biosynthesis. Proteins placed by automatic annotation (unreviewed entries).

Sub-pathway: phenylpyruvate from prephenate
Step 1 of 1: prephenate dehydratase (EC 4.2.1.51). Genes: SAMN04515678_11079 (A0A1I2AV81)
  prephenate + H(+) = 3-phenylpyruvate + CO2 + H2O [RHEA:21648]
